Organism: Gimesia algae. Proteins placed by automatic annotation (unreviewed entries).

Member: molybdopterin adenylyltransferase (EC 2.7.7.75). Genes: mog (Pan161_39590, A0A517VH03)
  molybdopterin + ATP + H(+) = adenylyl-molybdopterin + diphosphate [RHEA:31331]
Member: molybdopterin molybdotransferase (EC 2.10.1.1). Genes: moeA (Pan161_59040, A0A517VMS2)
  adenylyl-molybdopterin + molybdate = Mo-molybdopterin + AMP + H(+) [RHEA:35047]
Member: GTP 3',8-cyclase (EC 4.1.99.22). Genes: moaA_2 (Pan161_54590, A0A517VL86)
  GTP + AH2 + S-adenosyl-L-methionine = (8S)-3',8-cyclo-7,8-dihydroguanosine 5'-triphosphate + 5'-deoxyadenosine + L-methionine + A + H(+) [RHEA:49576]
Member: cyclic pyranopterin monophosphate synthase (EC 4.6.1.17). Genes: moaC (Pan161_26830, A0A517VDF6)
  (8S)-3',8-cyclo-7,8-dihydroguanosine 5'-triphosphate = cyclic pyranopterin phosphate + diphosphate [RHEA:49580]
Other members. Genes: moaD (Pan161_54610, A0A517VL92)

Pathway: molybdopterin biosynthesis (cofactor biosynthesis) in Gimesia algae.
